One subsystem of AGORA2 Alkaliphilus transvaalensis ATCC 700919, a genome-scale metabolic model of Alkaliphilus transvaalensis ATCC 700919, version 2.01: 3 reactions and 6 genes.

- 2 proton + 2 superoxide → Hydrogen peroxide + O2 in the cytosol. Superoxide Dismutase (EC 1.15.1.1), encoded by T335_RS0118135 or T335_RS0114260.
- Hydrogen peroxide + Reduced thioredoxin → 2 Water + Oxidized thioredoxin in the cytosol. hydrogen peroxide reductase (thioredoxin) (EC 1.11.1.7), encoded by T335_RS0114270 or T335_RS0112130 or T335_RS0115065.
- 2 Hydrogen peroxide → 2 Water + O2 in the cytosol. Hydrogen-Peroxide:Hydrogen-Peroxide Oxidoreductase Ec:1.11.1.6, encoded by T335_RS0116325.

Subsystem: ROS detoxification